Hexose metabolism in Labrus bergylta

Class: Carbohydrate metabolism. Proteins placed by automatic annotation (unreviewed entries).

Member: aldose 1-epimerase (EC 5.1.3.3). Genes: ENSLBEG00000015118.1 (A0A3Q3MHF3)
  alpha-D-glucose = beta-D-glucose [RHEA:10264]
  alpha-D-galactose = beta-D-galactose [RHEA:28675]
Member: hexokinase (EC 2.7.1.1); glucokinase (EC 2.7.1.2). Genes: ENSLBEG00000009049.1 (A0A3Q3EWB8), ENSLBEG00000011654.1 (A0A3Q3F9D9), HK1 (A0A3Q3KUF9), ENSLBEG00000008960.1 (A0A3Q3LT40)
  D-glucose + ATP = D-glucose 6-phosphate + ADP + H(+) [RHEA:17825]
  a D-hexose + ATP = a D-hexose 6-phosphate + ADP + H(+) [RHEA:22740]
Member: hexokinase (EC 2.7.1.1); glucokinase (EC 2.7.1.2). Genes: ENSLBEG00000011654.1 (A0A3Q3FF90), ENSLBEG00000027544.1 (A0A3Q3GU30)
  D-glucose + ATP = D-glucose 6-phosphate + ADP + H(+) [RHEA:17825]
  a D-hexose + ATP = a D-hexose 6-phosphate + ADP + H(+) [RHEA:22740]
  D-fructose + ATP = D-fructose 6-phosphate + ADP + H(+) [RHEA:16125]
Member: hexokinase (EC 2.7.1.1); glucokinase (EC 2.7.1.2). Genes: ENSLBEG00000023947.1 (A0A3Q3GEW6)
  D-glucose + ATP = D-glucose 6-phosphate + ADP + H(+) [RHEA:17825]
  a D-hexose + ATP = a D-hexose 6-phosphate + ADP + H(+) [RHEA:22740]
  D-fructose + ATP = D-fructose 6-phosphate + ADP + H(+) [RHEA:16125]
  D-mannose + ATP = D-mannose 6-phosphate + ADP + H(+) [RHEA:11028]
